# RNA biosynthesis > transcriptional regulation > GRF-GIF transcription factor complex

Organism: Oryza sativa Japonica Group
Source: MapMan bin assignment (MapMan store resource 541)

RNA biosynthesis > transcriptional regulation > GRF-GIF transcription factor complex > component GRF (12):
LOC4343178, LOC4333705, LOC4330436, LOC4350711, LOC9268363, LOC4330314, LOC4339928, LOC4336731, LOC4336879, LOC4333990, LOC4330903, LOC107276671

RNA biosynthesis > transcriptional regulation > GRF-GIF transcription factor complex > cofactor component GIF (3):
LOC4334010, LOC4350919, LOC4352256

Identifier: 15.5.50
Parent bin: RNA biosynthesis > transcriptional regulation
Child terms with annotated genes: RNA biosynthesis > transcriptional regulation > GRF-GIF transcription factor complex > component GRF (12); RNA biosynthesis > transcriptional regulation > GRF-GIF transcription factor complex > cofactor component GIF (3)
